MapMan bin: Lipid metabolism > lipid trafficking > endoplasmic reticulum-plastid lipid transfer > long-chain acyl-CoA synthetase (LACS9)
Species: Actinidia chinensis
Database: MapMan bin assignment (PLAZA 5.0)
Identifier: 5.8.2.5
Parent bin: Lipid metabolism > lipid trafficking > endoplasmic reticulum-plastid lipid transfer

Genes assigned to this bin (3):
- Actinidia09802
- Actinidia03471
- Actinidia07856
